Protoheme biosynthesis in Erythrobacter dokdonensis DSW-74

Class: Porphyrin-containing compound metabolism. Proteins placed by automatic annotation (unreviewed entries).

Sub-pathway: protoheme from protoporphyrin-IX
Step 1 of 1: protoporphyrin ferrochelatase (EC 4.98.1.1); coproporphyrin ferrochelatase (EC 4.99.1.9). Genes: hemH (I603_2223, A0A1A7BET1)
  heme b + 2 H(+) = protoporphyrin IX + Fe(2+) [RHEA:22584]
  Fe-coproporphyrin III + 2 H(+) = coproporphyrin III + Fe(2+) [RHEA:49572]
